Organism: Mus musculus (translated from human by orthology)

Regulation collected from pathway and interaction resources:
- Foxp3 (Forkhead box protein P3) regulates transcription of [this gene product] [HTRIdb; PMID 20554955]
- Binding partners, no direction known: Dmap1 [HINT, InnateDB; PMID 27153538, 33961781, 14966270]; E2f6 [HINT, HPRD, InnateDB; PMID 15536069, 23082233]; Hopx [InnateDB, Lit-BM-17; PMID 17192267]; Ing3 [HINT, InnateDB; PMID 14966270, 27153538]; Kat5 [HINT, HuRI, InnateDB; PMID 27153538, 33961781, 14966270]; Mrgbp [HINT, SPIKE; PMID 15647280, 16230350, 27153538, 33961781, 17145710]; Ruvbl1 [HINT, SPIKE; PMID 16230350, 27153538, 33961781, 17145710]; Ruvbl2 [HINT, SPIKE; PMID 16230350, 27153538, 33961781, 35271311, 17145710]; Trim27 [HPRD, InnateDB; PMID 10976108]; Vps72 [HINT, SPIKE; PMID 15647280, 27153538, 17145710]

Target: Epc1
Identifier: Q8C9X6
Protein name: Enhancer of polycomb homolog 1